MapMan bin: Cytoskeleton organisation > microtubular network > microtubule Tubulin heterodimer formation > gamma-Tubulin Ring Complex (gamma-TuRC) > component GCP5
Species: Musa acuminata
Database: MapMan bin assignment (PLAZA 5.0)
Identifier: 20.1.2.1.5
Parent bin: Cytoskeleton organisation > microtubular network > microtubule Tubulin heterodimer formation > gamma-Tubulin Ring Complex (gamma-TuRC)

Genes assigned to this bin (1):
- Ma04_g26410
